A KEGG organism pathway
Organism: Corynebacterium xerosis (Prokaryotes > Bacteria > Actinomycetota > Corynebacterium)
The steps and any description are KEGG's general ones. This genome's genes are matched to them by orthology.
Only part of this genome's gene assignments is listed here.

Reaction sequence 1
(1) Phosphoenolpyruvate + CO2 => Oxaloacetate. Orthophosphate + Oxaloacetate <=> H2O + Phosphoenolpyruvate + CO2 (R00345, EC 4.1.1.31). Catalysed by phosphoenolpyruvate carboxylase: FOB82_12060.
(2) Oxaloacetate => (S)-Malate. (S)-Malate + NAD+ <=> Oxaloacetate + NADH + H+ (R00342, EC 1.1.1.37). Catalysed by malate dehydrogenase: FOB82_08755.

Reaction sequence 2 (genes listed for only part of it)
(1) CO2 + D-Ribulose 1,5-bisphosphate => 3-Phospho-D-glycerate. Reaction R00024.
(2) 3-Phospho-D-glycerate => 3-Phospho-D-glyceroyl phosphate. ATP + 3-Phospho-D-glycerate <=> ADP + 3-Phospho-D-glyceroyl phosphate (R01512, EC 2.7.2.3). Catalysed by phosphoglycerate kinase: pgk (FOB82_12050).
(3) 3-Phospho-D-glyceroyl phosphate => D-Glyceraldehyde 3-phosphate. D-Glyceraldehyde 3-phosphate + Orthophosphate + NAD+ <=> 3-Phospho-D-glyceroyl phosphate + NADH + H+ (R01061, EC 1.2.1.12, 1.2.1.59). Catalysed by glyceraldehyde 3-phosphate dehydrogenase (phosphorylating): FOB82_02150, gap (FOB82_12045); glyceraldehyde-3-phosphate dehydrogenase (NAD(P)+) (phosphorylating): FOB82_06210. Alternatively: D-Glyceraldehyde 3-phosphate + Orthophosphate + NADP+ <=> 3-Phospho-D-glyceroyl phosphate + NADPH + H+ (R01063, EC 1.2.1.59). Catalysed by glyceraldehyde-3-phosphate dehydrogenase (NAD(P)+) (phosphorylating): FOB82_06210.
(4) D-Glyceraldehyde 3-phosphate <=> Glycerone phosphate (R01015, EC 5.3.1.1). Catalysed by triosephosphate isomerase (TIM): FOB82_12055.
(5) D-Glyceraldehyde 3-phosphate + Glycerone phosphate => D-Fructose 1,6-bisphosphate. D-Fructose 1,6-bisphosphate <=> Glycerone phosphate + D-Glyceraldehyde 3-phosphate (R01068, EC 4.1.2.13). Catalysed by fructose-bisphosphate aldolase, class I: FOB82_04605.
(6) D-Fructose 1,6-bisphosphate => D-Fructose 6-phosphate. D-Fructose 1,6-bisphosphate + H2O <=> D-Fructose 6-phosphate + Orthophosphate (R00762, EC 3.1.3.11). Catalysed by fructose-1,6-bisphosphatase II: glpX (FOB82_01815).
(7) D-Fructose 6-phosphate + D-Glyceraldehyde 3-phosphate <=> D-Erythrose 4-phosphate + D-Xylulose 5-phosphate (R01067, EC 2.2.1.1). Catalysed by transketolase: FOB82_12090.
(8) D-Erythrose 4-phosphate + Glycerone phosphate => Sedoheptulose 1,7-bisphosphate. Sedoheptulose 1,7-bisphosphate <=> Glycerone phosphate + D-Erythrose 4-phosphate (R01829, EC 4.1.2.13). Catalysed by fructose-bisphosphate aldolase, class I: FOB82_04605.
(9) From the product of step 7: D-Erythrose 4-phosphate + D-Fructose 6-phosphate => Sedoheptulose 7-phosphate + D-Glyceraldehyde 3-phosphate. Sedoheptulose 7-phosphate + D-Glyceraldehyde 3-phosphate <=> D-Erythrose 4-phosphate + D-Fructose 6-phosphate (R08575, EC 2.2.1.2). Catalysed by transaldolase: tal (FOB82_12085).
(10) From the product of step 8: Sedoheptulose 1,7-bisphosphate => Sedoheptulose 7-phosphate. Reaction R01845.
(11) Sedoheptulose 7-phosphate + D-Glyceraldehyde 3-phosphate <=> D-Ribose 5-phosphate + D-Xylulose 5-phosphate (R01641, EC 2.2.1.1). Catalysed by transketolase: FOB82_12090.
(12) D-Ribose 5-phosphate <=> D-Ribulose 5-phosphate (R01056, EC 5.3.1.6). Catalysed by ribose 5-phosphate isomerase B: FOB82_08675.
(13) From the product of step 11: D-Xylulose 5-phosphate => D-Ribulose 5-phosphate. D-Ribulose 5-phosphate <=> D-Xylulose 5-phosphate (R01529, EC 5.1.3.1). Catalysed by ribulose-phosphate 3-epimerase: rpe (FOB82_11995).
(14) D-Ribulose 5-phosphate => D-Ribulose 1,5-bisphosphate. Reaction R01523.

The pathway described above: Carbon fixation in photosynthetic organisms - Corynebacterium xerosis
KEGG pathway cxe00710
Class: Metabolism > Energy metabolism

Modules complete in this genome
- CAM (Crassulacean acid metabolism), dark (M00168)
